Organism: Anaerolineaceae bacterium oral taxon 439 W11661, genome GCA_001717545.1 (Chloroflexota); 6 of 8 orthologous groups of one pathway present.

- UbiE, Ubiquinone/menaquinone biosynthesis C-methylase UbiE/MenG (COG2226): BEQ56_01655 (AOH42298.1, 227 aa), BEQ56_01880 (AOH42337.1, 310 aa), BEQ56_03845 (AOH42683.1, 251 aa), BEQ56_03960 (AOH42705.1, 218 aa), BEQ56_04615 (AOH42821.1, 208 aa), BEQ56_05715 (AOH43017.1, 263 aa), BEQ56_06705 (AOH43192.1, 273 aa), BEQ56_09180 (AOH44489.1, 246 aa), BEQ56_10430 (AOH43856.1, 268 aa), BEQ56_11155 (AOH43985.1, 292 aa)
- BioF, 7-keto-8-aminopelargonate synthetase (COG0156; EC 2.3.1.47): BEQ56_08075 (AOH43436.1, 419 aa)
- BioA, Adenosylmethionine-8-amino-7-oxononanoate aminotransferase (COG0161; EC 2.6.1.62): BEQ56_03590 (AOH42639.1, 452 aa)
- BioD, Dethiobiotin synthetase (COG0132; EC 6.3.3.3): BEQ56_03595 (AOH42640.1, 231 aa)
- BioB, Biotin synthase (COG0502; EC 2.8.1.6): BEQ56_03600 (AOH42641.1, 323 aa)
- BirA2, Biotin-protein ligase (COG0340; EC 6.3.4.15): BEQ56_03605 (AOH42642.1, 344 aa)
Not found in this genome: CypX (COG2124), BioW (COG1424)

Pathway or system: Biotin biosynthesis.
